# LOC101492112 targets

Organism: Cicer arietinum
Source: PlantRegMap
Method: promoter motif matches that lie in conserved elements or pass the FunTFBS conservation filter

Targets with a functional binding site (FunTFBS) (12):
LOC101509675, LOC101492276, LOC101504816, LOC101511661, LOC101509101, LOC101488810, LOC101497691, LOC101504565, LOC101498733, LOC101514248, LOC101492419, LOC101497655

Targets with a motif in a conserved element (97):
LOC101512038, LOC101509865, LOC101491474, LOC101501864, LOC101501741, LOC101514530, LOC101501292, LOC101510618, LOC101506095, LOC101508440, LOC101504015, LOC101513159, LOC101513517, LOC101488926, LOC101506418, CiarC_r003, LOC101498187, LOC101515279, LOC101503651, LOC101513180, LOC101505817, LOC101494863, LOC101510562, TRNAE-CUC, LOC101514854,
LOC101498659, LOC105852201, LOC101515235, LOC101500691, LOC101508028, LOC101491253, LOC101503473, LOC101512732, LOC101497608, LOC101494561, LOC101496026, LOC101507941, LOC101498213, LOC101490463, LOC101491519, LOC105851060, LOC101504622, LOC101513934, LOC101496509, LOC101499313, LOC101492112, LOC101513341, LOC101512109, LOC101499095, LOC101510416,
LOC101501164, LOC101494721, LOC101510810, LOC101493061, LOC101492328, LOC101488730, LOC101502993, LOC101492011, LOC101507483, LOC101511749, LOC101500122, LOC101502684, LOC101493764, LOC101490554, LOC101512141, LOC101503927, LOC101511321, LOC101504775, LOC101506964, LOC105851520, LOC101496489, LOC101512723, LOC101507848, LOC101499478, LOC101498006,
LOC101494456, LOC101496484, LOC101512075, LOC101501295, LOC101514848, LOC105851913, LOC101508750, LOC101509255, LOC101512178, LOC101492354, LOC101492876, LOC101498432, LOC101497230, LOC101511580, LOC101493868, LOC101493258, LOC101493510, trnF-GAA, LOC101514299, LOC101492549, LOC101515435, LOC101513144
